One subsystem of 28113.3 (emmamglass/ProbioticsAndWomensHealth), a genome-scale metabolic model of Prevotella heparinolytica: 6 reactions and 6 genes.
The model file names no subsystems; reactions are grouped by the subsystem or pathway that their identifiers have in BiGG, VMH, KEGG or MetaCyc, so a group may be only a fragment of its pathway.
The model names genes by KEGG entries, such as rch:RUM_09930. These are probably homologs, not this organism's own genes.

1. ATP:propanoate adenyltransferase, EC 6.2.1.1, 6.2.1.17
   Propionate + ATP -> Propionyladenylate + PPi  (cytosol)
   Genes: rch:RUM_09930 or bhf:C3V43_07950

2. Propionyladenylate:Coa Propionyltransferase, EC 6.2.1.1, 6.2.1.17
   CoA + Propionyladenylate <-> AMP + H+ + Propionyl-CoA  (cytosol)
   Genes: rch:RUM_09930 or bhf:C3V43_07950

3. PTAALT-RXN, EC 2.3.1.-, 2.3.1.222, 2.3.1.8
   Phosphate + Propionyl-CoA <-> Propionyl phosphate + CoA  (cytosol)
   Genes: bhf:C3V43_11040

4. ATP:propanoate phosphotransferase, EC 2.7.2.1, 2.7.2.15
   ATP + Propionate <-> ADP + Propionyl phosphate  (cytosol)
   Genes: bhf:C3V43_11035

5. Propanoate:CoA ligase (ADP-forming), EC 6.2.1.13
   Propionate + ATP + CoA <-> ADP + Phosphate + Propionyl-CoA  (cytosol)
   Genes: ppac:PAP_05270

6. Glycerone-Phosphate Phosphate-Lyase (Methylglyoxal-Forming), EC 4.2.3.3
   Glycerone-phosphate -> Phosphate + 2-Oxopropanal  (cytosol)
   Genes: bhf:C3V43_00190

Genes: rch:RUM_09930, bhf:C3V43_07950, bhf:C3V43_11040, bhf:C3V43_00190, bhf:C3V43_11035, ppac:PAP_05270

Subsystem: Propanoate metabolism